N(7)-methylguanine-tRNA biosynthesis in Paraclostridium bifermentans

Class: tRNA modification. Proteins placed by automatic annotation (unreviewed entries).

Member: tRNA (guanine(46)-N(7))-methyltransferase (EC 2.1.1.33). Genes: trmB (D4A35_01610, A0A5P3X9W3)
  guanosine(46) in tRNA + S-adenosyl-L-methionine = N(7)-methylguanosine(46) in tRNA + S-adenosyl-L-homocysteine [RHEA:42708]
